N-acetylneuraminate metabolism in Nothocercus julius

Class: Amino-sugar metabolism. Proteins placed by automatic annotation (unreviewed entries).

Member: N-acylneuraminate cytidylyltransferase (EC 2.7.7.43). Genes: Cmas (NOTJUL_R00946, A0A7K7WBU3)
  an N-acylneuraminate + CTP = a CMP-N-acyl-beta-neuraminate + diphosphate [RHEA:11344]
